Aflatoxin biosynthesis in Chlamydomonas reinhardtii
Subsystem of Path2Models BMID000000140487, a genome-scale metabolic model of Chlamydomonas reinhardtii. It holds 1 reaction and 5 genes.
The model assigns no subsystems; reactions are grouped by the KEGG pathway of their KEGG reaction, so a group may be only a fragment of its pathway. Arrows are two-way because the pipeline did not curate directions.

1. Acetyl-CoA:carbon-dioxide ligase (ADP-forming) (MNXR358_i), EC 6.4.1.2
   H(+) + malonyl-CoA(5-) + ADP + phosphate ⇌ acetyl-CoA(4-) + ATP + bicarbonate  (intracellular)
   Genes: CHLRE_08g373050v5 or CHLRE_08g359350v5 or CHLRE_12g484000v5 or CHLRE_12g519100v5 or CHLRE_17g715250v5